# Pyruvate metabolism - Nitrosopumilus sp. K4
KEGG pathway nip00620
Organism: Nitrosopumilus sp. K4 (Prokaryotes > Archaea > Nitrososphaerota > Nitrosopumilus)
Projected from a reference pathway through KEGG orthologs, so not all of it need apply to this organism.
Class: Metabolism > Carbohydrate metabolism

[Reactions]
  Pyruvate <=> Acetyl-CoA. 2 Reduced ferredoxin + Acetyl-CoA + CO2 + 2 H+ <=> 2 Oxidized ferredoxin + Pyruvate + CoA (R01196, EC 1.2.7.11). Catalysed by 2-oxoglutarate/2-oxoacid ferredoxin oxidoreductase subunit alpha: NsoK4_06350; 2-oxoglutarate/2-oxoacid ferredoxin oxidoreductase subunit beta: NsoK4_06345.
  Pyruvate <=> Phosphoenolpyruvate. ATP + Pyruvate + Orthophosphate <=> AMP + Phosphoenolpyruvate + Diphosphate (R00206, EC 2.7.9.1). Catalysed by pyruvate, orthophosphate dikinase: NsoK4_03010.
  Oxaloacetate <=> (S)-Malate. (S)-Malate + NAD+ <=> Oxaloacetate + NADH + H+ (R00342, EC 1.1.1.37). Catalysed by malate dehydrogenase: NsoK4_07075, NsoK4_09485.
  Acetyl phosphate => Acetate. Acetyl phosphate + H2O <=> Acetate + Orthophosphate (R00317, EC 3.6.1.7). Catalysed by acylphosphatase: NsoK4_08610.
  Acetate <=> Acetyl adenylate. ATP + Acetate <=> Diphosphate + Acetyl adenylate (R00316, EC 6.2.1.1). Catalysed by acetyl-CoA synthetase: NsoK4_04290, acs (NsoK4_04885).
  Acetyl adenylate <=> Acetyl-CoA. Acetyl adenylate + CoA <=> AMP + Acetyl-CoA (R00236, EC 6.2.1.1). Catalysed by acetyl-CoA synthetase: NsoK4_04290, acs.
  Acetyl-CoA => Acetoacetyl-CoA. 2 Acetyl-CoA <=> CoA + Acetoacetyl-CoA (R00238, EC 2.3.1.9). Catalysed by acetyl-CoA C-acetyltransferase: NsoK4_00090, NsoK4_04060.
  Acetyl-CoA => alpha-Isopropylmalate. alpha-Isopropylmalate + CoA <=> Acetyl-CoA + 3-Methyl-2-oxobutanoic acid + H2O (R01213, EC 2.3.3.13). Catalysed by 2-isopropylmalate synthase: NsoK4_02375.
  Oxaloacetate <=> Phosphoenolpyruvate. ATP + Oxaloacetate <=> ADP + Phosphoenolpyruvate + CO2 (R00341, EC 4.1.1.49). Catalysed by phosphoenolpyruvate carboxykinase (ATP): pckA (NsoK4_06590).
  Ethanol <=> Acetaldehyde. Ethanol + NAD+ <=> Acetaldehyde + NADH + H+ (R00754, EC 1.1.1.1). Catalysed by alcohol dehydrogenase, propanol-preferring: NsoK4_01955, NsoK4_05760.
  (R)-S-Lactoylglutathione => (R)-Lactate. (R)-S-Lactoylglutathione + H2O <=> Glutathione + (R)-Lactate (R01736, EC 3.1.2.6). Catalysed by hydroxyacylglutathione hydrolase: NsoK4_07155.
  (R)-S-Lactoylglutathione <=> Methylglyoxal. (R)-S-Lactoylglutathione <=> Glutathione + Methylglyoxal (R02530, EC 4.4.1.5). Catalysed by lactoylglutathione lyase: NsoK4_04130.
